# DNA replication - Pigmentibacter sp. JX0631
KEGG pathway pij03030
Organism: Pigmentibacter sp. JX0631 (Prokaryotes > Bacteria > Bdellovibrionota > Pigmentibacter)
Genes are placed on KEGG's reference pathway by orthology. The organism may not use every step.
Class: Genetic Information Processing > Replication and repair

[Genes]
- QEJ31_13720: 3'-5' exonuclease [K02342; EC 2.7.7.7]
- dnaE (QEJ31_10040): DNA polymerase III subunit alpha [K02337; EC 2.7.7.7]
- QEJ31_07255: DNA polymerase III subunit beta [K02338; EC 2.7.7.7]
- dnaB (QEJ31_08370): replicative DNA helicase [K02314; EC 5.6.2.3]
- QEJ31_06985: single-stranded DNA-binding protein [K03111]
- rnhA (QEJ31_08020): ribonuclease HI [K03469; EC 3.1.26.4]
- QEJ31_03355: ribonuclease HII [K03470; EC 3.1.26.4]
- polA (QEJ31_00935): DNA polymerase I [K02335; EC 2.7.7.7]
- ligA (QEJ31_08180): NAD-dependent DNA ligase LigA [K01972; EC 6.5.1.2]
